L-isoleucine biosynthesis in Deinococcus cellulosilyticus NBRC 106333 = KACC 11606

Class: Amino-acid biosynthesis. Proteins placed by automatic annotation (unreviewed entries).

Sub-pathway: 2-oxobutanoate from L-threonine
Step 1 of 1: threonine ammonia-lyase (EC 4.3.1.19). Genes: ilvA (DC3_34250, A0A511N4J3), ilvA (DC3_42430, A0A511N7Y8)
  L-threonine = 2-oxobutanoate + NH4(+) [RHEA:22108]

Sub-pathway: L-isoleucine from 2-oxobutanoate
Step 1 of 4: acetolactate synthase (EC 2.2.1.6). Genes: DC3_12940 (A0A511MYL5), DC3_21500 (A0A511N0X0), DC3_21510 (A0A511N289)
  2 pyruvate + H(+) = (2S)-2-acetolactate + CO2 [RHEA:25249]
Step 2 of 4: ketol-acid reductoisomerase (NADP(+)) (EC 1.1.1.86); ketol-acid reductoisomerase [NAD(P)(+)] (EC 1.1.1.383). Genes: ilvC (DC3_21520, A0A511N1W8)
  (2R)-2,3-dihydroxy-3-methylbutanoate + NADP(+) = (2S)-2-acetolactate + NADPH + H(+) [RHEA:22068]
  (2R,3R)-2,3-dihydroxy-3-methylpentanoate + NADP(+) = (S)-2-ethyl-2-hydroxy-3-oxobutanoate + NADPH + H(+) [RHEA:13493]
Step 3 of 4: dihydroxy-acid dehydratase (EC 4.2.1.9). Genes: ilvD (DC3_52230, A0A511NAR4)
  (2R)-2,3-dihydroxy-3-methylbutanoate = 3-methyl-2-oxobutanoate + H2O [RHEA:24809]
  (2R,3R)-2,3-dihydroxy-3-methylpentanoate = (S)-3-methyl-2-oxopentanoate + H2O [RHEA:27694]
Step 4 of 4: branched-chain-amino-acid transaminase (EC 2.6.1.42). Genes: ilvE (DC3_21020, A0A511N1R8)
  L-leucine + 2-oxoglutarate = 4-methyl-2-oxopentanoate + L-glutamate [RHEA:18321]
  L-valine + 2-oxoglutarate = 3-methyl-2-oxobutanoate + L-glutamate [RHEA:24813]
  L-isoleucine + 2-oxoglutarate = (S)-3-methyl-2-oxopentanoate + L-glutamate [RHEA:24801]
